One subsystem of AGORA2 Escherichia coli ERR2221398, a genome-scale metabolic model of Escherichia coli ERR2221398, version 2.01: 28 reactions and 16 genes.

reaction | equation | compartment | EC | gene rule | PMID
oxidoreductase | 2-Octaprenyl-3-methyl-6-methoxy-1,4-benzoquinone + NADPH + O2 -> H2O + NADP+ + 2-Octaprenyl-3-methyl-5-hydroxy-6-methoxy-1,4-benzoquinone | cytosol | 1.14.13.- | ERR2221398.contigs.RAST.CDS.1016 | -
3-demethylubiquinone-9 3-o-methyltransferase | S-Adenosyl-L-methionine + 2-Octaprenyl-3-methyl-5-hydroxy-6-methoxy-1,4-benzoquinone <-> S-Adenosyl-L-homocysteine + Ubiquinone-8 | cytosol | 2.1.1.64 | ERR2221398.contigs.RAST.CDS.4155 | -
S-adenosylmethione,2-demthylmenaquinone methyltransferase (menaquinone 7) | S-Adenosyl-L-homocysteine + Menaquinol 7 + NADP+ -> 2-Demethylmenaquinone 7 + S-Adenosyl-L-methionine + NADPH | cytosol | - | - | -
1,4-dihydroxy-2-naphthoate polyprenyltransferase | 2-Demethylmenaquinone 7 + CO2 + NADH + Diphosphate -> 1,4-Dihydroxy-2-naphthoate + all-trans-Heptaprenyl diphosphate + NAD+ | cytosol | 2.5.1.74 | - | -
1,4-dihydroxy-2-naphthoate octaprenyltransferase | 1,4-Dihydroxy-2-naphthoate + all-trans-Octaprenyl diphosphate -> 2-Demethylmenaquinone 8 + CO2 + H+ + Diphosphate | cytosol | - | - | -
S-adenosylmethione:2-demthylmenaquinone methyltransferase (menaquinone 8) | 2-Demethylmenaquinone 8 + S-Adenosyl-L-methionine <-> S-Adenosyl-L-homocysteine + H+ + Menaquinone 8 | cytosol | - | - | -
1,4-dihydroxy-2-naphthoate octaprenyltransferase | 1,4-Dihydroxy-2-naphthoate + H+ + all-trans-Octaprenyl diphosphate -> 2-Demethylmenaquinol 8 + CO2 + Diphosphate | cytosol | 2.5.1.74 | - | -
S-adenosylmethione:2-demthylmenaquinole methyltransferase (menaquinone 8) | 2-Demethylmenaquinol 8 + S-Adenosyl-L-methionine -> S-Adenosyl-L-homocysteine + H+ + Menaquinol 8 | cytosol | 2.1.1.163 | - | -
3-Dimethylubiquinonol 3-methyltransferase | 2-Octaprenyl-3-methyl-5-hydroxy-6-methoxy-1,4-benzoquinol + S-Adenosyl-L-methionine -> S-Adenosyl-L-homocysteine + H+ + Ubiquinol-8 | cytosol | 2.1.1.64 | - | -
2-octaprenyl-6-hydroxyphenol methylase | 2-Octaprenyl-6-hydroxyphenol + S-Adenosyl-L-methionine -> 2-Octaprenyl-6-methoxyphenol + S-Adenosyl-L-homocysteine + H+ | cytosol | 2.1.1.222, 2.1.1.64 | ERR2221398.contigs.RAST.CDS.4155 | -
2-octaprenyl-6-methoxyphenol hydroxylase | 2-Octaprenyl-6-methoxyphenol + O2 -> 2-Octaprenyl-6-methoxy-1,4-benzoquinone + H2O | cytosol | 1.14.13.- | ERR2221398.contigs.RAST.CDS.3159 | -
2-octaprenyl-6-methoxyphenol hydroxylase (anaerobic) | 2-Octaprenyl-6-methoxyphenol + 2 ATP + 3 H2O + NAD+ -> 2-Octaprenyl-6-methoxy-1,4-benzoquinol + 2 ADP + 3 H+ + NADH + 2 phosphate | cytosol | 1.14.13.- | - | -
2-Octaprenyl-6-methoxy-benzoquinol methylase | 2-Octaprenyl-6-methoxy-1,4-benzoquinol + S-Adenosyl-L-methionine -> 2-Octaprenyl-3-methyl-6-methoxy- 1,4-benzoquinol + S-Adenosyl-L-homocysteine + H+ | cytosol | 2.1.1.201 | - | -
2-Octaprenyl-3-methyl-6-methoxy-1,4-benzoquinol hydroxylase (anaerobic) | 2-Octaprenyl-3-methyl-6-methoxy- 1,4-benzoquinol + 2 ATP + 3 H2O + NAD+ -> 2-Octaprenyl-3-methyl-5-hydroxy-6-methoxy-1,4-benzoquinol + 2 ADP + 3 H+ + NADH + 2 phosphate | cytosol | 1.14.13.- | - | -
Chorismate pyruvate lyase | chorismate -> 4-hydroxybenzoate + Pyruvate | cytosol | 4.1.3.40 | ERR2221398.contigs.RAST.CDS.2102 | -
Hydroxybenzoate octaprenyltransferase | 4-hydroxybenzoate + all-trans-Octaprenyl diphosphate -> 3-Octaprenyl-4-hydroxybenzoate + Diphosphate | cytosol | 2.5.1.39 | ERR2221398.contigs.RAST.CDS.2101 | -
Octaprenyl-hydroxybenzoate decarboxylase | 3-Octaprenyl-4-hydroxybenzoate + H+ -> 2-Octaprenylphenol + CO2 | cytosol | 4.1.1.- | ERR2221398.contigs.RAST.CDS.530 or ERR2221398.contigs.RAST.CDS.1201 or ERR2221398.contigs.RAST.CDS.4239 | -
R04987 | 2-Octaprenylphenol + H+ + NADPH + O2 -> 2-Octaprenyl-6-hydroxyphenol + H2O + NADP+ | cytosol | 1.14.13.- | ERR2221398.contigs.RAST.CDS.536 | -
2-Octaprenylphenol hydroxylase (anaerobic) | 2-Octaprenylphenol + 2 ATP + 3 H2O + NAD+ -> 2-Octaprenyl-6-hydroxyphenol + 2 ADP + 3 H+ + NADH + 2 phosphate | cytosol | - | - | -
2 succinyl 6 hydroxy 2 4 cyclohexadiene 1 carboxylate synthase | 2-Oxoglutarate + H+ + Isochorismate <-> 2-Succinyl-6-hydroxy-2,4-cyclohexadiene-1-carboxylate + CO2 + Pyruvate | cytosol | 4.2.99.20, 2.2.1.9 | - | -
O-succinylbenzoate-CoA synthase | 2-Succinyl-6-hydroxy-2,4-cyclohexadiene-1-carboxylate -> H2O + o-Succinylbenzoate | cytosol | 4.2.1.- | ERR2221398.contigs.RAST.CDS.4190 | -
o-succinylbenzoate-CoA ligase | ATP + CoA + o-Succinylbenzoate -> AMP + Diphosphate + O-Succinylbenzoyl-CoA | cytosol | 6.2.1.26 | ERR2221398.contigs.RAST.CDS.4189 | -
1,4-dihydroxy-2-naphthoyl-CoA synthase | H+ + O-Succinylbenzoyl-CoA -> 1,4-Dihydroxy-2-naphthoyl-CoA + H2O | cytosol | - | ERR2221398.contigs.RAST.CDS.4191 | -
1,4-dihydroxy-2-naphthoyl-CoA hydrolase | 1,4-Dihydroxy-2-naphthoyl-CoA + H2O -> CoA + 1,4-Dihydroxy-2-naphthoate + H+ | cytosol | - | - | -
naphthoate synthase | O-Succinylbenzoyl-CoA -> CoA + 1,4-Dihydroxy-2-naphthoate | cytosol | 4.1.3.36 | ERR2221398.contigs.RAST.CDS.4191 | -
isochorismate synthase | chorismate <-> Isochorismate | cytosol | 5.4.99.6 | ERR2221398.contigs.RAST.CDS.4194 or ERR2221398.contigs.RAST.CDS.1079 or ERR2221398.contigs.RAST.CDS.4194 | -
2-succinyl-5-enolpyruvyl-6-hydroxy-3-cyclohexene-1-carboxylic-acid synthase | 2-Oxoglutarate + H+ + Isochorismate -> 2-Succinyl-5-enolpyruvyl-6-hydroxy-3-cyclohexene-1-carboxylate + CO2 | cytosol | 2.2.1.9 | ERR2221398.contigs.RAST.CDS.4193 | -
2-succinyl-6-hydroxy-2,4-cyclohexadiene-1-carboxylate synthase | 2-Succinyl-5-enolpyruvyl-6-hydroxy-3-cyclohexene-1-carboxylate -> 2-Succinyl-6-hydroxy-2,4-cyclohexadiene-1-carboxylate + Pyruvate | cytosol | 4.2.99.20 | ERR2221398.contigs.RAST.CDS.4192 | -

Genes: ERR2221398.contigs.RAST.CDS.1016, ERR2221398.contigs.RAST.CDS.3159, ERR2221398.contigs.RAST.CDS.2102, ERR2221398.contigs.RAST.CDS.4191, ERR2221398.contigs.RAST.CDS.4155, ERR2221398.contigs.RAST.CDS.2101, ERR2221398.contigs.RAST.CDS.4194, ERR2221398.contigs.RAST.CDS.1079, ERR2221398.contigs.RAST.CDS.536, ERR2221398.contigs.RAST.CDS.530, ERR2221398.contigs.RAST.CDS.1201, ERR2221398.contigs.RAST.CDS.4239, ERR2221398.contigs.RAST.CDS.4193, ERR2221398.contigs.RAST.CDS.4192, ERR2221398.contigs.RAST.CDS.4189, ERR2221398.contigs.RAST.CDS.4190

Subsystem: Ubiquinone and other terpenoid-quinone biosynthesis